A KEGG organism pathway
Organism: Blattabacterium punctulatus (Prokaryotes > Bacteria > Bacteroidota > Blattabacterium)
Projected from a reference pathway through KEGG orthologs, so not all of it need apply to this organism.
Only part of this genome's gene assignments is listed here.

Genes
- dnaB (DM780_00740): replicative DNA helicase [K02314; EC 5.6.2.3]
- DM780_01490: DNA polymerase III subunit alpha [K02337; EC 2.7.7.7]
- dnaN (DM780_00240): DNA polymerase III subunit beta [K02338; EC 2.7.7.7]
- DM780_02790: hypothetical protein [K02343; EC 2.7.7.7]
- recA (DM780_02845): recombination protein RecA [K03553]
- DM780_00665: helicase [K03657; EC 5.6.2.4]

Name of this pathway: Homologous recombination - Blattabacterium punctulatus
KEGG pathway bpun03440
Class: Genetic Information Processing > Replication and repair
